Nutrient uptake > metal homeostasis > copper > regulation > copper homeostasis co-regulator (KIN17)
Ananas comosus, MapMan bin assignment (PLAZA 5.0)

Identifier: 25.4.3.1.2
Parent bin: Nutrient uptake > metal homeostasis > copper > regulation

Genes assigned to this bin (2):
- Aco020979
- LOC109715179 (KIN17-like protein)
